L484_016470 targets
Morus notabilis, PlantRegMap

Method: promoter motif matches that lie in conserved elements or pass the FunTFBS conservation filter

Targets with a functional binding site (FunTFBS) (11):
L484_017676 L484_026001 L484_003254 hypothetical L484_016077 L484_006727 L484_027908 L484_019878 L484_005914 L484_007942 L484_010377

Targets with a motif in a conserved element (98):
Cytochrome, Flap, L484_000790, L484_000795, L484_001066, L484_001662, L484_001762, L484_002114, L484_002440, L484_002558, L484_002559, L484_002640, L484_002942, L484_003467, L484_003581, L484_003839, L484_005030, L484_005307, L484_005767, L484_005769, L484_006025, L484_006043, L484_006145, L484_006455, L484_007285,
L484_007394, L484_007452, L484_007706, L484_008533, L484_009311, L484_009728, L484_009831, L484_009950, L484_009985, L484_010357, L484_011276, L484_011795, L484_011858, L484_011970, L484_012044, L484_012165, L484_013005, L484_013195, L484_013331, L484_013478, L484_013499, L484_013689, L484_013782, L484_013801, L484_013827,
L484_014181, L484_014195, L484_014550, L484_014721, L484_015037, L484_015227, L484_015379, L484_015555, L484_015633, L484_016144, L484_016221, L484_016224, L484_016263, L484_016615, L484_016668, L484_016798, L484_017028, L484_017122, L484_017346, L484_017538, L484_017554, L484_017678, L484_018033, L484_018034, L484_018126,
L484_018261, L484_018354, L484_018826, L484_019207, L484_020507, L484_020579, L484_020595, L484_021034, L484_021491, L484_021564, L484_022478, L484_022778, L484_023566, L484_024219, L484_025030, L484_025370, L484_025633, L484_026414, L484_026542, L484_026550, L484_027466, L484_027607, L484_028088
